# Non-homologous end-joining - Amphiprion ocellaris (clown anemonefish)
KEGG pathway aoce03450
Organism: Amphiprion ocellaris (clown anemonefish) (Eukaryotes > Animals > Fishes > other Teleostei)
Projected from a reference pathway through KEGG orthologs, so not all of it need apply to this organism.
Class: Genetic Information Processing > Replication and repair

Genes:
dntt (111572840): DNA nucleotidylexotransferase [K00977; EC 2.7.7.31]
poll (111566306): DNA polymerase lambda [K03512; EC 2.7.7.7, 4.2.99.-]
polm (111580623): DNA-directed DNA/RNA polymerase mu [K03513; EC 2.7.7.7]
fen1 (111571989): flap endonuclease-1 [K04799; EC 3.1.-.-]
zgc:110269 (111585511): flap endonuclease-1 [K04799; EC 3.1.-.-]
prkdc (111574562): DNA-dependent protein kinase catalytic subunit isoform X1 [K06642; EC 2.7.11.1]
lig4 (111566556): DNA ligase 4 [K10777; EC 6.5.1.1]
mre11a (111587757): double-strand break repair protein MRE11 [K10865]
rad50 (111574491): DNA repair protein RAD50 isoform X1 [K10866; EC 3.6.-.-]
xrcc6 (111574402): ATP-dependent DNA helicase 2 subunit 1 [K10884]
xrcc5 (111588580): ATP-dependent DNA helicase 2 subunit 2 [K10885]
111576022: DNA-repair protein XRCC4 [K10886]
xrcc4 (111580627): DNA-repair protein XRCC4 [K10886]
dclre1c (111578673): DNA cross-link repair 1C protein [K10887; EC 3.1.-.-]
nhej1 (111582839): non-homologous end-joining factor 1 [K10980]
